# Phosphotransferase system (PTS) - Hydrogenophaga sp. SNF1
KEGG pathway hydr02060
Organism: Hydrogenophaga sp. SNF1 (Prokaryotes > Bacteria > Betaproteobacteria > Hydrogenophaga)
Projected from a reference pathway through KEGG orthologs, so not all of it need apply to this organism.
Class: Environmental Information Processing > Membrane transport

## Interactions and regulation (reference wiring, genes placed by orthology)
ptsP activates SOM08_21090 [ptsH] by phosphorylation.
SOM08_21090 [ptsH] activates SOM08_21095 [manXa] by phosphorylation.
SOM08_21095 [manXa] is linked to D-Mannose 6-phosphate (relation type not given).
D-Mannose is linked to SOM08_21095 [manXa] (relation type not given).
Nitrogen is linked to SOM08_21670 [ptsN] (relation type not given).

## Genes
ptsP (SOM08_21085): (GenBank) phosphoenolpyruvate--protein phosphotransferase [K08483; EC 2.7.3.9]
SOM08_21090: HPr family phosphocarrier protein [K02784]
SOM08_21095: PTS fructose transporter subunit IIA [K02793; EC 2.7.1.191]
SOM08_21670: PTS sugar transporter subunit IIA [K02806; EC 2.7.1.-]
